MapMan bin: Protein translocation > nucleus > nucleocytoplasmic transport > nuclear pore complex (NPC) > central subcomplex > nucleoporin (NUP35)
Species: Asparagus officinalis
Database: MapMan bin assignment (PLAZA 5.0)
Identifier: 23.5.1.1.6.5
Parent bin: Protein translocation > nucleus > nucleocytoplasmic transport > nuclear pore complex (NPC) > central subcomplex

Genes assigned to this bin (2):
- evm.TU.AsparagusV1_01.1983.V1.1
- evm.TU.AsparagusV1_06.1224.V1.1
